Pathway: Polyketide sugar unit biosynthesis - Xanthomonas hyacinthi
KEGG pathway xhy00523
Organism: Xanthomonas hyacinthi (Prokaryotes > Bacteria > other Gammaproteobacteria > Xanthomonas)
The steps and any description are KEGG's general ones. This genome's genes are matched to them by orthology.
Only part of this genome's gene assignments is listed here.
Class: Metabolism > Metabolism of terpenoids and polyketides

[dTDP-L-Rha biosynthesis, Glc-1P => dTDP-L-Rha (module M00793, complete in this genome)]
1) D-Glucose 1-phosphate => dTDP-glucose. dTTP + D-Glucose 1-phosphate <=> Diphosphate + dTDP-glucose (R02328, EC 2.7.7.24). Catalysed by glucose-1-phosphate thymidylyltransferase: rfbA (FZ025_05525).
2) dTDP-glucose => dTDP-4-oxo-6-deoxy-D-glucose. dTDP-glucose <=> dTDP-4-oxo-6-deoxy-D-glucose + H2O (R06513, EC 4.2.1.46). Catalysed by dTDP-glucose 4,6-dehydratase: rfbB (FZ025_05530).
3) dTDP-4-oxo-6-deoxy-D-glucose <=> dTDP-4-dehydro-beta-L-rhamnose (R06514, EC 5.1.3.13). Catalysed by dTDP-4-dehydrorhamnose 3,5-epimerase: rfbC (FZ025_05520), rfbC (FZ025_14880).
4) dTDP-4-dehydro-beta-L-rhamnose => dTDP-L-rhamnose. dTDP-L-rhamnose + NADP+ <=> dTDP-4-dehydro-beta-L-rhamnose + NADPH + H+ (R02777, EC 1.1.1.133). Catalysed by dTDP-4-dehydrorhamnose reductase: rfbD (FZ025_05515).

[Modules complete in this genome]
* dTDP-L-Rha biosynthesis, Glc-1P => dTDP-L-Rha (M00793)
